Organism: arsenite-oxidising bacterium NT-25, genome GCA_902502875.2 (Alphaproteobacteria); 2 of 2 orthologous groups of one pathway present.

- AceA, Isocitrate lyase (COG2224; EC 4.1.3.1): RNT25_00678 (CAD6599545.1, 429 aa)
  D-threo-isocitrate = glyoxylate + succinate
- AceB, Malate synthase (COG2225; EC 2.3.3.9): RNT25_00021 (CAD6595371.1, 723 aa), RNT25_04276 (CAD6628994.1, 710 aa)
  glyoxylate + acetyl-CoA + H2O = (S)-malate + CoA + H(+)

Pathway or system: TCA cycle, glyoxylate bypass.
